Thymidylate biosynthesis in Lelliottia steviae LST-1

Genome GCF_015209785.1 (Gammaproteobacteria); 4 of 7 orthologous groups present.

- Dcd, dCTP deaminase (COG0717; EC 3.5.4.13): INR88_RS06165 (WP_062568887.1, 195 aa)
  dCTP + H2O + H(+) = dUTP + NH4(+)
- Dut2, Dimeric dUTPase (COG4508; EC 3.6.1.23): INR88_RS16400 (WP_062568269.1, 206 aa)
  dUTP + H2O = dUMP + diphosphate + H(+)
- ThyA, Thymidylate synthase (COG0207; EC 2.1.1.45): INR88_RS10975 (WP_062569674.1, 283 aa)
  dUMP + (6R)-5,10-methylene-5,6,7,8-tetrahydrofolate = 7,8-dihydrofolate + dTMP
- Tmk, Thymidylate kinase (COG0125; EC 2.7.4.9): INR88_RS08060 (WP_193988901.1, 208 aa)
  dTMP + ATP = dTDP + ADP
Not found in this genome: NrdD (COG1328), Dut (COG0756), ThyX (COG1351)
